L-leucine biosynthesis in Saccharomonospora amisosensis

Class: Amino-acid biosynthesis. Proteins placed by automatic annotation (unreviewed entries).

Sub-pathway: L-leucine from 3-methyl-2-oxobutanoate
Step 1 of 4: 2-isopropylmalate synthase (EC 2.3.3.13). Genes: leuA (FHU38_000347, A0A7X5ULT4)
  3-methyl-2-oxobutanoate + acetyl-CoA + H2O = (2S)-2-isopropylmalate + CoA + H(+) [RHEA:21524]
Step 2 of 4: 3-isopropylmalate dehydratase (EC 4.2.1.33). Genes: leuC (FHU38_003998, A0A7X5USX6), leuD (FHU38_003997, A0A7X5UT08)
  (2R,3S)-3-isopropylmalate = (2S)-2-isopropylmalate [RHEA:32287]
Step 3 of 4: 3-isopropylmalate dehydrogenase (EC 1.1.1.85). Genes: leuB (FHU38_004006, A0A7X5ZS85)
  (2R,3S)-3-isopropylmalate + NAD(+) = 4-methyl-2-oxopentanoate + CO2 + NADH [RHEA:32271]
Step 4 of 4: branched-chain-amino-acid transaminase (EC 2.6.1.42). Genes: FHU38_003840 (A0A7X5ZSF2)
  L-leucine + 2-oxoglutarate = 4-methyl-2-oxopentanoate + L-glutamate [RHEA:18321]
  L-valine + 2-oxoglutarate = 3-methyl-2-oxobutanoate + L-glutamate [RHEA:24813]
  L-isoleucine + 2-oxoglutarate = (S)-3-methyl-2-oxopentanoate + L-glutamate [RHEA:24801]
